# Ubiquinone and other terpenoid-quinone biosynthesis - Drosophila simulans
KEGG pathway dsi00130
Organism: Drosophila simulans (Eukaryotes > Animals > Insects > Diptera)
The steps and any description are KEGG's general ones. This genome's genes are matched to them by orthology.
Class: Metabolism > Metabolism of cofactors and vitamins

Ubiquinone (UQ), also called coenzyme Q, and plastoquinone (PQ) are electron carriers in oxidative phosphorylation and photosynthesis, respectively. The quinoid nucleus of ubiquinone is derived from the shikimate pathway; 4-hydroxybenzoate is directly formed from chorismate in bacteria, while it can be formed from either chorismate or tyrosine in yeast. The following biosynthesis of terpenoid moiety involves reactions of prenylation, decarboxylation, and three hydroxylations alternating with three methylations. The order of these reactions are somewhat different between bacteria and yeast. Phylloquinone (vitamin K1), menaquinone (vitamin K2), and tocopherol (vitamin E) are fat-soluble vitamins. Phylloquinone is a compound present in all photosynthetic plants serving as a cofactor for photosystem I-mediated electron transport. Menaquinone is an obligatory component of the electron-transfer pathway in bacteria.

Ubiquinone biosynthesis, eukaryotes, 4-hydroxybenzoate + polyprenyl-PP => ubiquinone (module M00128, complete in this genome):
1) 4-Hydroxybenzoate + all-trans-Polyprenyl diphosphate => 4-Hydroxy-3-polyprenylbenzoate. all-trans-Polyprenyl diphosphate + 4-Hydroxybenzoate <=> 4-Hydroxy-3-polyprenylbenzoate + Diphosphate (R05000, EC 2.5.1.39). Catalysed by 4-hydroxybenzoate polyprenyltransferase: Dsim_GD15120 (Dsimw501_GD15120).
2) 4-Hydroxy-3-polyprenylbenzoate => 3,4-Dihydroxy-5-polyprenylbenzoate. 4-Hydroxy-3-polyprenylbenzoate + 2 Reduced [2Fe-2S] ferredoxin + Oxygen + 2 H+ <=> 3,4-Dihydroxy-5-polyprenylbenzoate + 2 Oxidized [2Fe-2S] ferredoxin + H2O (R08770, EC 1.14.15.45). Catalysed by 4-hydroxy-3-polyprenylbenzoate 5-hydroxylase / 2-methoxy-6-polyprenylphenol 4-hydroxylase: Dsim_GD22648 (Dsimw501_GD22648).
3) 3,4-Dihydroxy-5-polyprenylbenzoate => 3-Methoxy-4-hydroxy-5-polyprenylbenzoate. 3,4-Dihydroxy-5-polyprenylbenzoate + S-Adenosyl-L-methionine <=> 3-Methoxy-4-hydroxy-5-polyprenylbenzoate + S-Adenosyl-L-homocysteine (R08771, EC 2.1.1.114). Catalysed by polyprenyldihydroxybenzoate methyltransferase / 3-demethylubiquinol 3-O-methyltransferase: Dsim_GD21650 (Dsimw501_GD21650).
4) 3-Methoxy-4-hydroxy-5-polyprenylbenzoate => 2-Polyprenyl-6-methoxyphenol. 3-Methoxy-4-hydroxy-5-polyprenylbenzoate <=> 2-Polyprenyl-6-methoxyphenol + CO2 (R08772, EC 4.1.1.130). Catalysed by 4-hydroxy-3-methoxy-5-polyprenylbenzoate decarboxylase: Dsim_GD12405 (Dsimw501_GD12405).
5) 2-Polyprenyl-6-methoxyphenol => 2-Methoxy-6-all-trans-polyprenyl-1,4-benzoquinol. 2-Polyprenyl-6-methoxyphenol + 2 Reduced [2Fe-2S] ferredoxin + Oxygen + 2 H+ <=> 2-Methoxy-6-all-trans-polyprenyl-1,4-benzoquinol + 2 Oxidized [2Fe-2S] ferredoxin + H2O (R13426, EC 1.14.15.46). Catalysed by 4-hydroxy-3-polyprenylbenzoate 5-hydroxylase / 2-methoxy-6-polyprenylphenol 4-hydroxylase: Dsim_GD22648.
6) 2-Methoxy-6-all-trans-polyprenyl-1,4-benzoquinol => 5-Methoxy-2-methyl-3-(all-trans-polyprenyl)benzene-1,4-diol. S-Adenosyl-L-methionine + 2-Methoxy-6-all-trans-polyprenyl-1,4-benzoquinol <=> S-Adenosyl-L-homocysteine + 5-Methoxy-2-methyl-3-(all-trans-polyprenyl)benzene-1,4-diol (R09737, EC 2.1.1.201). Catalysed by 2-methoxy-6-polyprenyl-1,4-benzoquinol methylase: Dsim_GD15899 (Dsimw501_GD15899).
7) 5-Methoxy-2-methyl-3-(all-trans-polyprenyl)benzene-1,4-diol <=> 2-Polyprenyl-3-methyl-6-methoxy-1,4-benzoquinone. Reaction R13456. No gene is listed for this step.
8) 2-Polyprenyl-3-methyl-6-methoxy-1,4-benzoquinone => 2-Polyprenyl-3-methyl-5-hydroxy-6-methoxy-1,4-benzoquinone. 2-Polyprenyl-3-methyl-6-methoxy-1,4-benzoquinone + NADH + Oxygen <=> 2-Polyprenyl-3-methyl-5-hydroxy-6-methoxy-1,4-benzoquinone + NAD+ + H2O (R13408, EC 1.14.13.253). Catalysed by 3-demethoxyubiquinone 3-hydroxylase (NADH): Dsim_GD16815 (Dsimw501_GD16815).
9) 2-Polyprenyl-3-methyl-5-hydroxy-6-methoxy-1,4-benzoquinone <=> Ubiquinone. 2-Polyprenyl-3-methyl-5-hydroxy-6-methoxy-1,4-benzoquinone + S-Adenosyl-L-methionine <=> Ubiquinone + S-Adenosyl-L-homocysteine (R08781, EC 2.1.1.64). Catalysed by polyprenyldihydroxybenzoate methyltransferase / 3-demethylubiquinol 3-O-methyltransferase: Dsim_GD21650.

Further reactions:
  5-Methoxy-2-methyl-3-(all-trans-polyprenyl)benzene-1,4-diol => 3-Demethylubiquinol. 5-Methoxy-2-methyl-3-(all-trans-polyprenyl)benzene-1,4-diol + Reduced acceptor + Oxygen <=> 3-Demethylubiquinol + Acceptor + H2O (R12067, EC 1.14.99.60). Catalysed by 3-demethoxyubiquinol 3-hydroxylase: Dsim_GD16815.
  Phylloquinol => Vitamin K1 epoxide. Gla protein + Vitamin K1 epoxide + H2O <=> Gla protein precursor + Phylloquinol + CO2 + Oxygen (R05144, EC 4.1.1.90). Catalysed by vitamin K-dependent gamma-carboxylase: Dsim_GD13462 (Dsimw501_GD13462).
  Vitamin K1 epoxide => Phylloquinone. Phylloquinone + Oxidized dithiothreitol + H2O <=> Vitamin K1 epoxide + Dithiothreitol (R03511, EC 1.17.4.4). Catalysed by vitamin-K-epoxide reductase (warfarin-sensitive): Dsim_GD11216 (Dsimw501_GD11216).
  Links 2-Polyprenyl-3-methyl-6-methoxy-1,4-benzoquinone and 2-Polyprenyl-3-methyl-5-hydroxy-6-methoxy-1,4-benzoquinone. 2-Polyprenyl-3-methyl-6-methoxy-1,4-benzoquinone + Reduced acceptor + Oxygen <=> 2-Polyprenyl-3-methyl-5-hydroxy-6-methoxy-1,4-benzoquinone + Acceptor + H2O (R08775, EC 1.14.13.-). Catalysed by 3-demethoxyubiquinol 3-hydroxylase: Dsim_GD16815.
  Menaquinol => 2,3-Epoxymenaquinone. 2,3-Epoxymenaquinone + Gla protein + H2O <=> Menaquinol + Gla protein precursor + CO2 + Oxygen (R09991, EC 4.1.1.90). Catalysed by vitamin K-dependent gamma-carboxylase: Dsim_GD13462.
  2,3-Epoxymenaquinone => Menaquinone. 2,3-Epoxymenaquinone + Dithiothreitol <=> Menaquinone + Oxidized dithiothreitol + H2O (R09992, EC 1.17.4.4). Catalysed by vitamin-K-epoxide reductase (warfarin-sensitive): Dsim_GD11216.
  L-Tyrosine => 3-(4-Hydroxyphenyl)pyruvate. L-Tyrosine + 2-Oxoglutarate <=> 3-(4-Hydroxyphenyl)pyruvate + L-Glutamate (R00734, EC 2.6.1.5). Catalysed by tyrosine aminotransferase: Dsim_GD17166 (Dsimw501_GD17166).
  3-(4-Hydroxyphenyl)pyruvate => Homogentisate. 3-(4-Hydroxyphenyl)pyruvate + Oxygen <=> Homogentisate + CO2 (R02521, EC 1.13.11.27). Catalysed by 4-hydroxyphenylpyruvate dioxygenase: Dsim_GD12185 (Dsimw501_GD12185).
  4-Coumarate => p-Coumaroyl-CoA. ATP + 4-Coumarate + CoA <=> AMP + Diphosphate + p-Coumaroyl-CoA (R01616, EC 6.2.1.12). Catalysed by 4-coumarate--CoA ligase: Dsim_GD15826 (Dsimw501_GD15826), Dsim_GD25845 (Dsimw501_GD25845), Dsim_GD25844 (Dsimw501_GD25844), Dsim_GD21070 (Dsimw501_GD21070).
  2-Hexaprenyl-3-methyl-5-hydroxy-6-methoxy-1,4-benzoquinone => Ubiquinone. 2-Hexaprenyl-3-methyl-5-hydroxy-6-methoxy-1,4-benzoquinone + S-Adenosyl-L-methionine <=> Ubiquinone-6 + S-Adenosyl-L-homocysteine (R02175, EC 2.1.1.64). Catalysed by polyprenyldihydroxybenzoate methyltransferase / 3-demethylubiquinol 3-O-methyltransferase: Dsim_GD21650.
  S-Adenosyl-L-methionine + 3-Demethylubiquinone-9 <=> S-Adenosyl-L-homocysteine + Ubiquinone-9 (R07235, EC 2.1.1.64). Catalysed by polyprenyldihydroxybenzoate methyltransferase / 3-demethylubiquinol 3-O-methyltransferase: Dsim_GD21650.
  2-Polyprenyl-6-methoxyphenol + Oxygen <=> 2-Polyprenyl-6-methoxy-1,4-benzoquinone + H2O (R08773, EC 1.14.13.-). Catalysed by 4-hydroxy-3-polyprenylbenzoate 5-hydroxylase / 2-methoxy-6-polyprenylphenol 4-hydroxylase: Dsim_GD22648.
  2-Polyprenyl-6-methoxy-1,4-benzoquinone + S-Adenosyl-L-methionine <=> 2-Polyprenyl-3-methyl-6-methoxy-1,4-benzoquinone + S-Adenosyl-L-homocysteine (R08774). Catalysed by 2-methoxy-6-polyprenyl-1,4-benzoquinol methylase: Dsim_GD15899.

Modules complete in this genome:
  Ubiquinone biosynthesis, eukaryotes, 4-hydroxybenzoate + polyprenyl-PP => ubiquinone (M00128)
